Organism: Brassica rapa
Source: MapMan bin assignment (PLAZA 5.0)

Genes assigned to this bin (2):
- BraA08t33506Z
- BraA09t38116Z

MapMan bin: DNA damage response > nucleotide excision repair (NER) > global genome nucleotide excision repair (GG-NER) > UV-damaged DNA-binding protein (UV-DDB) heterodimer > ubiquitination complex adapter component DDB1
Identifier: 14.6.1.3.1
Parent bin: DNA damage response > nucleotide excision repair (NER) > global genome nucleotide excision repair (GG-NER) > UV-damaged DNA-binding protein (UV-DDB) heterodimer
